Organism: Hansschlegelia quercus. Proteins placed by automatic annotation (unreviewed entries).

Sub-pathway: L-valine from pyruvate
Step 1 of 4: acetolactate synthase (EC 2.2.1.6). Genes: EYR15_01880 (A0A4Q9GLV3), ilvN (EYR15_01875, A0A4V6MTL4)
  2 pyruvate + H(+) = (2S)-2-acetolactate + CO2 [RHEA:25249]
Step 2 of 4: ketol-acid reductoisomerase (NADP(+)) (EC 1.1.1.86); ketol-acid reductoisomerase [NAD(P)(+)] (EC 1.1.1.383). Genes: ilvC (EYR15_01855, A0A4Q9GKU0)
  (2R)-2,3-dihydroxy-3-methylbutanoate + NADP(+) = (2S)-2-acetolactate + NADPH + H(+) [RHEA:22068]
  (2R,3R)-2,3-dihydroxy-3-methylpentanoate + NADP(+) = (S)-2-ethyl-2-hydroxy-3-oxobutanoate + NADPH + H(+) [RHEA:13493]
Step 3 of 4: dihydroxy-acid dehydratase (EC 4.2.1.9). Genes: ilvD (EYR15_05090, A0A4Q9GNA0)
  (2R,3R)-2,3-dihydroxy-3-methylpentanoate = (S)-3-methyl-2-oxopentanoate + H2O [RHEA:27694]
  (2R)-2,3-dihydroxy-3-methylbutanoate = 3-methyl-2-oxobutanoate + H2O [RHEA:24809]
Step 4 of 4: branched-chain-amino-acid transaminase (EC 2.6.1.42). Genes: ilvE (EYR15_13430, A0A4Q9GE32)
  L-leucine + 2-oxoglutarate = 4-methyl-2-oxopentanoate + L-glutamate [RHEA:18321]
  L-valine + 2-oxoglutarate = 3-methyl-2-oxobutanoate + L-glutamate [RHEA:24813]
  L-isoleucine + 2-oxoglutarate = (S)-3-methyl-2-oxopentanoate + L-glutamate [RHEA:24801]

Pathway: L-valine biosynthesis (amino-acid biosynthesis) in Hansschlegelia quercus.
